DNA Repair

Organism: Xenopus tropicalis
Source: Reactome R-XTR-73894; GO: DNA repair (GO:0006281)

Inferred computationally, by protein orthology, from the curated human pathway; names of forms and residue numbers follow that pathway's proteins.

PMID: 10583946, 23175119

Contains the pathways:
- Base Excision Repair
- DNA Double-Strand Break Repair
- Nucleotide Excision Repair
- DNA Damage Bypass
- MMR
- Fanconi Anemia Pathway
- DNA Damage Reversal

Participating genes (sub-pathways included) (177): LOC100485548, LOC100486672, LOC100486870, LOC100487067, LOC100487632, LOC100498553, LOC116407737, LOC116411633, LOC116411635, abl1, acd, actg1, actl6a, actr5, actr8, adprs, alkbh5, apex1, aqr, blm, brca2, brip1, ccnh, cdk7, cenps, cetn2, cetn4, chek2, cops2, cops3, cops4, cops6, cops7b, cul4a, cul4b, dclre1c, ddb1, ddb2, eme1, eme2, ercc2, ercc3, ercc5, ercc6, ercc8, exo1, faap100, faap20, faap24, fanca, fancb, fancc, fance, fancf, fancg, fancl, fancm, fen1, fto, gen1, gps1, gtf2h1, gtf2h2, gtf2h4, gtf2h5, h2ac13, h2ac17, h2ax.2, h2bc11, h2bc21, h4c3, ino80, ino80d, ino80e, kat5, lig1, lig3, lig4, mad2l2, mbd4, mcrs1, mnat1, mpg, mre11, msh2, msh3, msh6, mus81, mutyh, neil1, neil3, nfrkb, nhej1, nploc4, nthl1, ogg1, palb2, parg, parp1, pclaf, pias1, pias3, pnkp, polb, polh, poli, poll, polq, polr2b, polr2c, polr2d, polr2e, polr2f, polr2h, polr2i, polr2j, polr2k, pot1, ppie, prpf19, rad23b, rad50, rad51, rad51ap1, rad51c, rad51d, rad52, rbbp8, rbx1, rchy1, rev1, rev3l, rfc1, rfc2, rfc3, rfc4, rfc5, rmi1, rmi2, rpa3, rps27a, ruvbl1, sirt6, slx1a, slx4, smug1, spidr, sprtn, sumo2, sumo3, tcea1, tdg, terf1, terf2ip, tfpt, tinf2, top3a, uba52, ubc, ube2i, ufd1, ung, usp1, usp7, uvssa, vcp, wdr48, xab2, xpa, xpc, xrcc1, xrcc2, xrcc3, xrcc4, xrcc6, yy1, znf830